MapMan bin: RNA processing > organelle machinery > RNA modification > C-to-U RNA editing > PPR-type RNA editing factor activities > RNA editing factor (MEF32)
Species: Brassica napus
Database: MapMan bin assignment (PLAZA 5.0)
Identifier: 16.11.3.3.4.29
Parent bin: RNA processing > organelle machinery > RNA modification > C-to-U RNA editing > PPR-type RNA editing factor activities

Genes assigned to this bin (2):
- C03p66280
- A06p27700
